Ribosome 30S subunit in Cetobacterium somerae CS2105-BJ

Genome GCF_022430525.1 (Fusobacteriota); 20 of 21 orthologous groups present.

- RpsA, Ribosomal protein S1 (COG0539): MKD34_RS07815 (WP_240218957.1, 540 aa)
- RpsB, Ribosomal protein S2 (COG0052): MKD34_RS07425 (WP_023052245.1, 247 aa)
- RpsC, Ribosomal protein S3 (COG0092): MKD34_RS08340 (WP_023050810.1, 218 aa)
- RpsD, Ribosomal protein S4 or related protein (COG0522): MKD34_RS08235 (WP_023050830.1, 195 aa)
- RpsE, Ribosomal protein S5 (COG0098): MKD34_RS08285 (WP_023050821.1, 166 aa)
- RpsF, Ribosomal protein S6 (COG0360): MKD34_RS02080 (WP_240219515.1, 94 aa)
- RpsG, Ribosomal protein S7 (COG0049): MKD34_RS08390 (WP_023051096.1, 156 aa)
- RpsH, Ribosomal protein S8 (COG0096): MKD34_RS08300 (WP_023050818.1, 131 aa)
- RpsI, Ribosomal protein S9 (COG0103): MKD34_RS07485 (WP_040406834.1, 129 aa)
- RpsJ, Ribosomal protein S10 (COG0051): MKD34_RS08375 (WP_023050803.1, 103 aa)
- RpsK, Ribosomal protein S11 (COG0100): MKD34_RS08240 (WP_023050829.1, 129 aa)
- RpsL, Ribosomal protein S12 (COG0048): MKD34_RS08395 (WP_023051095.1, 122 aa)
- RpsM, Ribosomal protein S13 (COG0099): MKD34_RS08245 (WP_023050828.1, 118 aa)
- RpsN, Ribosomal protein S14 (COG0199): MKD34_RS08305 (WP_023050817.1, 95 aa)
- RpsO, Ribosomal protein S15P/S13E (COG0184): MKD34_RS06190 (WP_023051110.1, 86 aa)
- RpsP, Ribosomal protein S16 (COG0228): MKD34_RS07005 (WP_023051405.1, 87 aa)
- RpsQ, Ribosomal protein S17 (COG0186): MKD34_RS08325 (WP_240219027.1, 83 aa)
- RpsR, Ribosomal protein S18 (COG0238): MKD34_RS02085 (WP_023051045.1, 72 aa)
- RpsS, Ribosomal protein S19 (COG0185): MKD34_RS08350 (WP_023050808.1, 93 aa)
- RpsT, Ribosomal protein S20 (COG0268): MKD34_RS06175 (WP_023051107.1, 86 aa)
Not found in this genome: RpsU (COG0828)
